# Carbapenem biosynthesis - Octadecabacter sp. SW4
KEGG pathway oct00332
Organism: Octadecabacter sp. SW4 (Prokaryotes > Bacteria > Alphaproteobacteria > Octadecabacter)
Projected from a reference pathway through KEGG orthologs, so not all of it need apply to this organism.
Class: Metabolism > Biosynthesis of other secondary metabolites

Reactions
  L-Glutamate => L-Glutamyl 5-phosphate. ATP + L-Glutamate <=> ADP + L-Glutamyl 5-phosphate (R00239, EC 2.7.2.11). Catalysed by glutamate 5-kinase: FTO60_07935.
  L-Glutamyl 5-phosphate => L-Glutamate 5-semialdehyde. L-Glutamate 5-semialdehyde + Orthophosphate + NADP+ <=> L-Glutamyl 5-phosphate + NADPH + H+ (R03313, EC 1.2.1.41). Catalysed by glutamate-5-semialdehyde dehydrogenase: FTO60_07930.
